Aromatic Acid Breakdown in Cellvibrio japonicus Ueda107
Subsystem of EMBL GEMs Cellvibrio japonicus Ueda107, a genome-scale metabolic model of Cellvibrio japonicus Ueda107. It holds 3 reactions and 3 genes.
The model file names no subsystems; reactions are grouped by the subsystem or pathway that their identifiers have in BiGG, VMH, KEGG or MetaCyc, so a group may be only a fragment of its pathway.

- H+ [periplasm] + 3 Hydroxyphenylacetic acid [periplasm] -> H+ [cytosol] + 3 Hydroxyphenylacetic acid [cytosol]. HPA permease, encoded by WP_012487853.1.
- H+ + NADH + O2 + 3 Hydroxyphenylacetic acid -> H2O + NAD+ + 3-4-Dihydroxyphenylacetate in the cytosol. HPA monooxygenase (EC 1.14.14.9), no gene assigned.
- Phenylacetic acid [extracellular space] <-> Phenylacetic acid [periplasm]. Phenylacetic acid transport via outer membrane porin, encoded by WP_012486909.1 or WP_012486911.1.